Organism: Citrus clementina
Source: MapMan bin assignment (PLAZA 5.0)

Genes assigned to this bin (1):
- LOC18052097 (cyclin-SDS)

MapMan bin: Cell cycle organisation > cell cycle control > cyclin-dependent regulation > cyclin activities > cyclin (SDS)
Identifier: 13.1.1.1.11
Parent bin: Cell cycle organisation > cell cycle control > cyclin-dependent regulation > cyclin activities
